L-proline biosynthesis in Bifidobacterium leontopitheci

Class: Amino-acid biosynthesis. Proteins placed by automatic annotation (unreviewed entries).

Sub-pathway: L-glutamate 5-semialdehyde from L-glutamate
Step 1 of 2: glutamate 5-kinase (EC 2.7.2.11). Genes: proB (F7D09_0452, A0A6I1GNI0)
  L-glutamate + ATP = L-glutamyl 5-phosphate + ADP [RHEA:14877]
Step 2 of 2: glutamate-5-semialdehyde dehydrogenase (EC 1.2.1.41). Genes: proA (F7D09_0504, A0A6I1GS11)
  L-glutamate 5-semialdehyde + phosphate + NADP(+) = L-glutamyl 5-phosphate + NADPH + H(+) [RHEA:19541]

Sub-pathway: L-proline from L-glutamate 5-semialdehyde
Step 1 of 1: pyrroline-5-carboxylate reductase (EC 1.5.1.2). Genes: proC (F7D09_1357, A0A6I1GEW0)
  L-proline + NADP(+) = (S)-1-pyrroline-5-carboxylate + NADPH + 2 H(+) [RHEA:14109]
  L-proline + NAD(+) = (S)-1-pyrroline-5-carboxylate + NADH + 2 H(+) [RHEA:14105]
